Purine nucleoside salvage in Mycobacterium fragae

Class: Purine metabolism. Proteins placed by automatic annotation (unreviewed entries).

Member: purine-nucleoside phosphorylase (EC 2.4.2.1). Genes: AWC06_18315 (A0A1X1UR16)
  a purine 2'-deoxy-D-ribonucleoside + phosphate = a purine nucleobase + 2-deoxy-alpha-D-ribose 1-phosphate [RHEA:36431]
